Fatty Acid Degradation in Rhodotorula sp.
Subsystem of Rhodotorula sp. strain JG-1b (RamanLab/Metabolic-Modelling-of-the-ISS-Microbiome), a genome-scale metabolic model of Rhodotorula sp.. It holds 14 reactions and 6 genes.
The model file names no subsystems; reactions are grouped by the subsystem or pathway that their identifiers have in BiGG, VMH, KEGG or MetaCyc, so a group may be only a fragment of its pathway.

1. fatty acid oxidation (octanoyl-CoA), peroxisomal (rxn09462_z6)
   3 CoA + 3 H2O + 3 NAD + 3 O2 + Octanoyl-CoA → 4 Acetyl-CoA + 3 H+ + 3 H2O2 + 3 NADH  (z6)
   Genes: RHOSPDRAFT_35969 and RHOSPDRAFT_30392 and RHOSPDRAFT_35785
   MetaNetX MNXR99261

2. fatty acid oxidation tetradecansoyl CoA peroxisomal (FAO240p_z6)
   3 CoA + 3 H2O + 3 NAD + 3 O2 + tetracosanoyl-CoA (n-C24:0CoA) → 3 Acetyl-CoA + 3 H+ + 3 H2O2 + 3 NADH + strcoa  (z6)
   Genes: RHOSPDRAFT_35969 and RHOSPDRAFT_30392 and RHOSPDRAFT_35785

3. Fatty acid oxidation (double bond on even num. carbon), peroxisomal (rxn09468_z6)
   8 CoA + 8 H2O + 8 NAD + NADPH + 8 O2 + Octadecenoyl-CoA → 9 Acetyl-CoA + 7 H+ + 8 H2O2 + 8 NADH + NADP  (z6)
   Genes: RHOSPDRAFT_30392 and RHOSPDRAFT_35969 and RHOSPDRAFT_29246 and RHOSPDRAFT_31323 and RHOSPDRAFT_35785
   MetaNetX MNXR136048

4. Fatty acid oxidation (double bond on even num. carbon), peroxisomal (rxn09470_z6)
   7 CoA + 7 H2O + Hexadecenoyl-CoA + 7 NAD + NADPH + 7 O2 → 8 Acetyl-CoA + 6 H+ + 7 H2O2 + 7 NADH + NADP  (z6)
   Genes: RHOSPDRAFT_30392 and RHOSPDRAFT_35969 and RHOSPDRAFT_29246 and RHOSPDRAFT_31323 and RHOSPDRAFT_35785
   MetaNetX MNXR136050

5. Fatty acid oxidation (double bond on odd num. carbon), peroxisomal (rxn09467_z6)
   8 CoA + 8 H2O + 8 NAD + 7 O2 + Octadecenoyl-CoA → 9 Acetyl-CoA + 8 H+ + 7 H2O2 + 8 NADH  (z6)
   Genes: RHOSPDRAFT_35969 and RHOSPDRAFT_30392 and RHOSPDRAFT_35785 and RHOSPDRAFT_31323
   MetaNetX MNXR136047

6. fatty acid oxidation (double bonds on even num. carbon), peroxisomal (rxn09472_z6)
   6 CoA + 6 H2O + 6 NAD + NADPH + 6 O2 + Tetradecenoyl-CoA → 7 Acetyl-CoA + 5 H+ + 6 H2O2 + 6 NADH + NADP  (z6)
   Genes: RHOSPDRAFT_30392 and RHOSPDRAFT_35969 and RHOSPDRAFT_29246 and RHOSPDRAFT_31323 and RHOSPDRAFT_35785
   MetaNetX MNXR136052

7. acetyl CoA C acetyltransferase mitochondrial (rxn00178_m0), EC 2.3.1.9
   2 Acetyl-CoA → Acetoacetyl-CoA + CoA  (m0)
   Genes: RHOSPDRAFT_33563
   Rhea 21039; KEGG R00238; MetaNetX MNXR95194

8. acetyl CoA C acetyltransferase (rxn00178_c0), EC 2.3.1.9
   2 Acetyl-CoA → Acetoacetyl-CoA + CoA  (cytosol)
   Genes: RHOSPDRAFT_33563
   Rhea 21039; KEGG R00238; MetaNetX MNXR95194

9. 3 hydroxyacyl CoA dehydrogenase 3 oxooctadecanoyl CoA peroxisomal (rxn20476_z6), EC 1.1.1.35
   3-Oxostearoyl-CoA + H+ + NADH ⇌ (S)-3-Hydroxyoctadecanoyl-CoA + NAD  (z6)
   Genes: RHOSPDRAFT_35785
   MetaNetX MNXR100549

10. acyl-CoA oxidase (hexacanoyl-CoA), peroxisomal (rxn09474_z6)
   Hexacosanoyl-CoA + O2 → H2O2 + trans-Hexacos-2-enoyl-CoA  (z6)
   Genes: RHOSPDRAFT_35969
   MetaNetX MNXR124346

11. 3-hydroxyacyl-CoA dehydratase (3-hydroxyhexacosyl-CoA), peroxisomal (rxn09473_z6)
   H2O + trans-Hexacos-2-enoyl-CoA ⇌ (S)-3-Hydroxyhexacosyl-CoA  (z6)
   Genes: RHOSPDRAFT_35785
   MetaNetX MNXR97884

12. 3-hydroxyacyl-CoA dehydrogenase (3-oxohexacosyl-CoA), peroxisomal (rxn09461_z6)
   (S)-3-Hydroxyhexacosyl-CoA + NAD ⇌ 3-Oxohexacosyl-CoA + H+ + NADH  (z6)
   Genes: RHOSPDRAFT_35785
   MetaNetX MNXR100542

13. Fatty acid oxidation (double bond on odd num. carbon), peroxisomal (rxn09471_z6)
   6 CoA + 6 H2O + 6 NAD + 5 O2 + Tetradecenoyl-CoA → 7 Acetyl-CoA + 6 H+ + 5 H2O2 + 6 NADH  (z6)
   Genes: RHOSPDRAFT_35969 and RHOSPDRAFT_30392 and RHOSPDRAFT_35785 and RHOSPDRAFT_31323
   MetaNetX MNXR136051

14. Fatty acid oxidation (double bond on odd num. carbon), peroxisomal (rxn09469_z6)
   7 CoA + 7 H2O + Hexadecenoyl-CoA + 7 NAD + 6 O2 → 8 Acetyl-CoA + 7 H+ + 6 H2O2 + 7 NADH  (z6)
   Genes: RHOSPDRAFT_35969 and RHOSPDRAFT_30392 and RHOSPDRAFT_35785 and RHOSPDRAFT_31323
   MetaNetX MNXR136049

Genes: RHOSPDRAFT_35969, RHOSPDRAFT_30392, RHOSPDRAFT_35785, RHOSPDRAFT_29246, RHOSPDRAFT_31323, RHOSPDRAFT_33563